AGORA2 Christensenella timonensis DSM 102800: Exchange/demand reaction
Organism: Christensenella timonensis DSM 102800
91 reactions and 100 genes.

reaction | equation | compartment | EC | gene rule | PMID
Demand for ATP, Cytosolic | ATP + H2O → ADP + H+ + phosphate | cytosol | - | - | -
DNA replication | → DNA replication | cytosol | - | (BN6471_RS05355 and BN6471_RS09430 and BN6471_RS09425 and BN6471_RS08095 and BN6471_RS11820 and (BN6471_RS03315 or BN6471_RS08990) and BN6471_RS03335 and (BN6471_RS08985 or BN6471_RS03320) and BN6471_RS05310 and BN6471_RS01400 and (BN6471_RS11500 or BN6471_RS02475) and BN6471_RS09055 and BN6471_RS03340 and BN6471_RS08170) or BN6471_RS08925 or BN6471_RS08030 | -
Protein biosynthesis | → Protein biosynthesis | cytosol | - | (BN6471_RS04160 and BN6471_RS05480 and BN6471_RS08080 and BN6471_RS04285 and BN6471_RS08135 and BN6471_RS05290 and BN6471_RS11450 and BN6471_RS05305 and BN6471_RS04230 and BN6471_RS00850 and BN6471_RS00855 and BN6471_RS11400 and BN6471_RS04240 and BN6471_RS04330 and BN6471_RS05315 and BN6471_RS03355 and BN6471_RS01755 and BN6471_RS04280 and BN6471_RS07980 and BN6471_RS04245 and BN6471_RS01750 and BN6471_RS04185 and BN6471_RS05150 and BN6471_RS08115 and BN6471_RS09015 and BN6471_RS06930 and BN6471_RS04335 and BN6471_RS04300 and BN6471_RS07835 and BN6471_RS04220 and BN6471_RS09010 and BN6471_RS04290 and BN6471_RS04985 and BN6471_RS12505 and BN6471_RS04175 and BN6471_RS03905 and BN6471_RS11445 and BN6471_RS11785 and BN6471_RS04165 and BN6471_RS04190 and BN6471_RS04215 and BN6471_RS04200 and BN6471_RS04195 and BN6471_RS11740 and BN6471_RS09505 and BN6471_RS04235 and BN6471_RS04275 and BN6471_RS10805 and BN6471_RS09020 and BN6471_RS01480 and BN6471_RS00835 and BN6471_RS09230 and BN6471_RS12565 and BN6471_RS10760 and BN6471_RS04210 and BN6471_RS04150 and BN6471_RS04180 and BN6471_RS04155 and BN6471_RS03580 and BN6471_RS00840 and BN6471_RS04170 and BN6471_RS04225 and BN6471_RS09065 and BN6471_RS01730 and BN6471_RS00865 and BN6471_RS04205 and BN6471_RS11420 and BN6471_RS12570 and BN6471_RS08075 and BN6471_RS03590 and BN6471_RS03575) or BN6471_RS05485 or BN6471_RS02395 or BN6471_RS11405 | -
RNA transcription | → RNA transcription | cytosol | - | (BN6471_RS11465 or BN6471_RS11470) and BN6471_RS09575 and BN6471_RS08930 and BN6471_RS03360 and (BN6471_RS11465 or BN6471_RS11470) and BN6471_RS09545 and BN6471_RS04295 | -
Boundary reactions, extracellular space, both ways: 1,2-Diacyl-sn-glycerol (dioctadecanoyl, n-C18:0); 4-Aminobutanoate; 4-hydroxybenzoate; Acetate; Acetaldehyde; L-alanine; D-Alanyl-D-alanine; L-alanyl-L-aspartate; L-alanyl-L-glutamine; L-alanyl-L-glutamate; L-alanylglycine; L-alanyl-L-histidine; L-alanyl-L-leucine; L-alanyl-L-threonine; S-Adenosyl-L-methionine; L-arabinose; L-arginine; L-asparagine; Biotin; Butyrate; calcium(2+); Cadmium; cellobiose; L-cysteinylglycine; Chloride; Carbon dioxide; Co2+; chromate; Cu2+; 2-deoxy-D-ribose; Ethanol; Fe2+; Fe3+; Folate; Formate; L-glutamate; Glycyl-L-asparagine; Glycyl-L-aspartate; Glycerol 3-phosphate; Gly-Cys; Glycyl-L-glutamine; Glycyl-L-glutamate; Glycylleucine; Glycyl-L-methionine; Glycylphenylalanine; Glycylproline; Glycyl-L-tyrosine; proton; Hydrogen; Water; Hg2+; L-isoleucine; potassium; D-lactate; L-leucine; L-methionine; L-methionyl-L-alanine; magnesium; Mn2+; Sodium; Nicotinate; Ammonium; O2; Ornithine; Lead; L-phenylalanine; Protoheme; hydrogenphosphate; (R)-Pantothenate; Diphosphate; L-proline; Putrescine; Pyridoxal; D-ribose; Riboflavin; sulfate; Spermidine; Succinate; Thiamin; L-threonine; Thymidine; L-tryptophan; uracil; L-valine; Zinc.
Boundary reactions, cytosol, both ways: Produced biomass; Peptidoglycan polymer (n-1 subunits).